293424.5 (emmamglass/bacterialvaginosis_interactions): Alanine, aspartate and glutamate metabolism
Organism: uncultured Gardnerella sp.
7 reactions and 7 genes.
The model file names no subsystems; reactions are grouped by the subsystem or pathway that their identifiers have in BiGG, VMH, KEGG or MetaCyc, so a group may be only a fragment of its pathway.
Gene identifiers with a prefix, such as mer:MMINT_07720, appear to be sequence matches in KEGG and can belong to other species.

reaction | equation | compartment | EC | gene rule | PMID
rxn38046_c: AS | H2O + ATP + L-Aspartate + L-Glutamine => L-Asparagine + PPi + AMP + L-Glutamate + 2 H+ | cytosol | 6.3.5.4 | mer:MMINT_07720 | -
rxn30355_c: 2-oxoglutarate-glutamate aminotransferase | 2-Oxoglutarate + L-Aspartate <=> L-Glutamate + Oxaloacetate | cytosol | 2.6.1.1 | gva:HMPREF0424_1220 | -
rxn19836_c: Glutamate-Ammonia Ligase | ATP + NH3 + L-Glutamate => ADP + Phosphate + L-Glutamine + H+ | cytosol | 6.3.1.2 | gvg:HMPREF0421_20432 or gva:HMPREF0424_1112 | -
rxn27889_c: GOGAT | NADP + 2 L-Glutamate <=> NADPH + 2-Oxoglutarate + L-Glutamine + H+ | cytosol | 1.4.1.13 | fia:NA23_10135 | -
rxn27887_c: Glutamate Dehydrogenase 2 | H2O + NADP + L-Glutamate <=> NADPH + NH3 + 2-Oxoglutarate + H+ | cytosol | 1.4.1.3, 1.4.1.4 | fia:NA23_10135 | -
rxn38029_c: ALT | 2-Oxoglutarate + L-Alanine <=> Pyruvate + L-Glutamate | cytosol | 2.6.1.2 | gva:HMPREF0424_1311 | -
rxn30680_c: GLUN | H2O + L-Glutamine => NH3 + L-Glutamate | cytosol | 3.5.1.2, 3.5.1.38, 6.3.5.4 | haxi:HAALTHF_04080n | -